Pathway: DNA replication - Corynebacterium tuberculostearicum
KEGG pathway ctub03030
Organism: Corynebacterium tuberculostearicum (Prokaryotes > Bacteria > Actinomycetota > Corynebacterium)
Genes are placed on KEGG's reference pathway by orthology. The organism may not use every step.
Class: Genetic Information Processing > Replication and repair

A complex network of interacting proteins and enzymes is required for DNA replication. Generally, DNA replication follows a multistep enzymatic pathway. At the DNA replication fork, a DNA helicase (DnaB or MCM complex) precedes the DNA synthetic machinery and unwinds the duplex parental DNA in cooperation with the SSB or RPA. On the leading strand, replication occurs continuously in a 5 to 3 direction, whereas on the lagging strand, DNA replication occurs discontinuously by synthesis and joining of short Okazaki fragments. In prokaryotes, the leading strand replication apparatus consists of a DNA polymerase (pol III core), a sliding clamp (beta), and a clamp loader (gamma delta complex). The DNA primase (DnaG) is needed to form RNA primers. Normally, during replication of the lagging-strand DNA template, an RNA primer is removed either by an RNase H or by the 5 to 3 exonuclease activity of DNA pol I, and the DNA ligase joins the Okazaki fragments. In eukaryotes, three DNA polymerases (alpha, delta, and epsilon) have been identified. DNA primase forms a permanent complex with DNA polymerase alpha. PCNA and RFC function as a clamp and a clamp loader. FEN 1 and RNase H1 remove the RNA from the Okazaki fragments and DNA ligase I joins the DNA.

Genes:
- I6I74_01170: 3'-5' exoribonuclease [K02342; EC 2.7.7.7]
- I6I74_03865: 3'-5' exonuclease [K02342; EC 2.7.7.7]
- I6I74_06145: DNA polymerase III subunit epsilon [K02342; EC 2.7.7.7]
- I6I74_10195: 3'-5' exonuclease [K02342; EC 2.7.7.7]
- dnaE (I6I74_01220): DNA polymerase III subunit alpha [K02337; EC 2.7.7.7]
- I6I74_06115: DNA polymerase III subunit gamma and tau [K02343; EC 2.7.7.7]
- I6I74_06405: DNA polymerase III subunit delta' [K02341; EC 2.7.7.7]
- holA (I6I74_02485): DNA polymerase III subunit delta [K02340; EC 2.7.7.7]
- dnaN (I6I74_05225): DNA polymerase III subunit beta [K02338; EC 2.7.7.7]
- dnaB (I6I74_04865): replicative DNA helicase [K02314; EC 5.6.2.3]
- I6I74_02160: DNA primase [K02316; EC 2.7.7.101]
- I6I74_02810: single-stranded DNA-binding protein [K03111]
- I6I74_04855: single-stranded DNA-binding protein [K03111]
- I6I74_01715: bifunctional RNase H/acid phosphatase [K22316; EC 3.1.26.4, 3.1.3.73]
- I6I74_00870: ribonuclease HII [K03470; EC 3.1.26.4]
- polA (I6I74_10540): DNA polymerase I [K02335; EC 2.7.7.7]
- ligA (I6I74_10200): NAD-dependent DNA ligase LigA [K01972; EC 6.5.1.2]
